Pathway: Purine metabolism - Aquiluna sp. KACHI24
KEGG pathway aqk00230
Organism: Aquiluna sp. KACHI24 (Prokaryotes > Bacteria > Actinomycetota > Aquiluna)
Projected from a reference pathway through KEGG orthologs, so not all of it need apply to this organism.
Only part of this genome's gene assignments is listed here.
Class: Metabolism > Nucleotide metabolism

De novo purine biosynthesis, PRPP + glutamine => IMP (module M00048, complete in this genome):
(1) 5-Phospho-alpha-D-ribose 1-diphosphate + L-Glutamine => 5-Phosphoribosylamine. 5-Phosphoribosylamine + Diphosphate + L-Glutamate <=> L-Glutamine + 5-Phospho-alpha-D-ribose 1-diphosphate + H2O (R01072, EC 2.4.2.14). Catalysed by amidophosphoribosyltransferase: purF (AKACHI_12550).
(2) 5-Phosphoribosylamine => 5'-Phosphoribosylglycinamide. ATP + 5-Phosphoribosylamine + Glycine <=> ADP + Orthophosphate + 5'-Phosphoribosylglycinamide (R04144, EC 6.3.4.13). Catalysed by phosphoribosylamine---glycine ligase: purD (AKACHI_12580).
(3) 5'-Phosphoribosylglycinamide => 5'-Phosphoribosyl-N-formylglycinamide. 10-Formyltetrahydrofolate + 5'-Phosphoribosylglycinamide <=> Tetrahydrofolate + 5'-Phosphoribosyl-N-formylglycinamide (R04325, EC 2.1.2.2). Catalysed by phosphoribosylglycinamide formyltransferase 1: purN (AKACHI_02230).
(4) 5'-Phosphoribosyl-N-formylglycinamide => 2-(Formamido)-N1-(5'-phosphoribosyl)acetamidine. ATP + 5'-Phosphoribosyl-N-formylglycinamide + L-Glutamine + H2O <=> ADP + Orthophosphate + 2-(Formamido)-N1-(5'-phosphoribosyl)acetamidine + L-Glutamate (R04463, EC 6.3.5.3). Catalysed by phosphoribosylformylglycinamidine synthase subunit PurS: purS (AKACHI_12710); phosphoribosylformylglycinamidine synthase subunit PurQ / glutaminase: purQ (AKACHI_12720); phosphoribosylformylglycinamidine synthase subunit PurL: purL (AKACHI_12730).
(5) 2-(Formamido)-N1-(5'-phosphoribosyl)acetamidine => Aminoimidazole ribotide. ATP + 2-(Formamido)-N1-(5'-phosphoribosyl)acetamidine <=> ADP + Orthophosphate + Aminoimidazole ribotide (R04208, EC 6.3.3.1). Catalysed by phosphoribosylformylglycinamidine cyclo-ligase: purM (AKACHI_12540).
(6) Aminoimidazole ribotide => 5-Carboxyamino-1-(5-phospho-D-ribosyl)imidazole. ATP + Aminoimidazole ribotide + HCO3- <=> ADP + Orthophosphate + 5-Carboxyamino-1-(5-phospho-D-ribosyl)imidazole (R07404, EC 6.3.4.18). Catalysed by 5-(carboxyamino)imidazole ribonucleotide synthase: purK (AKACHI_02770).
(7) 5-Carboxyamino-1-(5-phospho-D-ribosyl)imidazole <=> 1-(5-Phospho-D-ribosyl)-5-amino-4-imidazolecarboxylate (R07405, EC 5.4.99.18). Catalysed by 5-(carboxyamino)imidazole ribonucleotide mutase: purE (AKACHI_02780).
(8) 1-(5-Phospho-D-ribosyl)-5-amino-4-imidazolecarboxylate <=> 1-(5'-Phosphoribosyl)-5-amino-4-(N-succinocarboxamide)-imidazole. Reaction R04591.
(9) 1-(5'-Phosphoribosyl)-5-amino-4-(N-succinocarboxamide)-imidazole <=> 1-(5'-Phosphoribosyl)-5-amino-4-imidazolecarboxamide. Reaction R04559.
(10) 1-(5'-Phosphoribosyl)-5-amino-4-imidazolecarboxamide => 1-(5'-Phosphoribosyl)-5-formamido-4-imidazolecarboxamide. 10-Formyltetrahydrofolate + 1-(5'-Phosphoribosyl)-5-amino-4-imidazolecarboxamide <=> Tetrahydrofolate + 1-(5'-Phosphoribosyl)-5-formamido-4-imidazolecarboxamide (R04560, EC 2.1.2.3). Catalysed by phosphoribosylaminoimidazolecarboxamide formyltransferase / IMP cyclohydrolase: purH (AKACHI_02240).
(11) 1-(5'-Phosphoribosyl)-5-formamido-4-imidazolecarboxamide <=> IMP. IMP + H2O <=> 1-(5'-Phosphoribosyl)-5-formamido-4-imidazolecarboxamide (R01127, EC 3.5.4.10). Catalysed by phosphoribosylaminoimidazolecarboxamide formyltransferase / IMP cyclohydrolase: purH.

Deoxyribonucleotide biosynthesis, ADP/GDP/CDP/UDP => dATP/dGTP/dCTP/dUTP (module M00053, complete in this genome):
(1) ADP => dADP. dADP + Thioredoxin disulfide + H2O <=> Thioredoxin + ADP (R02017, EC 1.17.4.1). Catalysed by ribonucleoside-diphosphate reductase alpha chain: nrdE2 (AKACHI_11510); ribonucleoside-diphosphate reductase beta chain: AKACHI_11520.
(2) dADP <=> dATP. ATP + dADP <=> ADP + dATP (R01137, EC 2.7.4.6). Catalysed by nucleoside-diphosphate kinase: ndk (AKACHI_07700).
(3) New starting compound: GDP => dGDP. dGDP + Thioredoxin disulfide + H2O <=> GDP + Thioredoxin (R02019, EC 1.17.4.1). Catalysed by ribonucleoside-diphosphate reductase alpha chain: nrdE2; ribonucleoside-diphosphate reductase beta chain: AKACHI_11520.
(4) dGDP <=> dGTP. ATP + dGDP <=> ADP + dGTP (R01857, EC 2.7.4.6). Catalysed by nucleoside-diphosphate kinase: ndk.
(5) New starting compound: CDP => dCDP. dCDP + Thioredoxin disulfide + H2O <=> Thioredoxin + CDP (R02024, EC 1.17.4.1). Catalysed by ribonucleoside-diphosphate reductase alpha chain: nrdE2; ribonucleoside-diphosphate reductase beta chain: AKACHI_11520.
(6) dCDP => dCTP. ATP + dCDP <=> ADP + dCTP (R02326, EC 2.7.4.6). Catalysed by nucleoside-diphosphate kinase: ndk.
(7) New starting compound: UDP => dUDP. dUDP + Thioredoxin disulfide + H2O <=> Thioredoxin + UDP (R02018, EC 1.17.4.1). Catalysed by ribonucleoside-diphosphate reductase alpha chain: nrdE2; ribonucleoside-diphosphate reductase beta chain: AKACHI_11520.
(8) dUDP => dUTP. ATP + dUDP <=> ADP + dUTP (R02331, EC 2.7.4.6). Catalysed by nucleoside-diphosphate kinase: ndk.

Adenine ribonucleotide biosynthesis, IMP => ADP,ATP (module M00049, complete in this genome):
(1) IMP => N6-(1,2-Dicarboxyethyl)-AMP. GTP + IMP + L-Aspartate <=> GDP + Orthophosphate + N6-(1,2-Dicarboxyethyl)-AMP (R01135, EC 6.3.4.4). Catalysed by adenylosuccinate synthase: purA (AKACHI_13350).
(2) N6-(1,2-Dicarboxyethyl)-AMP => AMP. Reaction R01083.
(3) AMP <=> ADP. ATP + AMP <=> 2 ADP (R00127, EC 2.7.4.3). Catalysed by adenylate kinase: adk (AKACHI_01810).
(4) ADP <=> ATP. ATP + NDP <=> ADP + Nucleoside triphosphate (R00331, EC 2.7.4.6). Catalysed by nucleoside-diphosphate kinase: ndk.

Guanine ribonucleotide biosynthesis, IMP => GDP,GTP (module M00050, partly present):
(1) IMP => Xanthosine 5'-phosphate. Reaction R01130.
(2) Xanthosine 5'-phosphate => GMP. ATP + Xanthosine 5'-phosphate + Ammonia <=> AMP + Diphosphate + GMP (R01230, EC 6.3.5.2). Catalysed by GMP synthase (glutamine-hydrolysing): guaA (AKACHI_02170). Alternatively: ATP + Xanthosine 5'-phosphate + L-Glutamine + H2O <=> AMP + Diphosphate + GMP + L-Glutamate (R01231, EC 6.3.5.2). Catalysed by GMP synthase (glutamine-hydrolysing): guaA.
(3) GMP <=> GDP. ATP + GMP <=> ADP + GDP (R00332, EC 2.7.4.8). Catalysed by guanylate kinase: gmk (AKACHI_06310).
(4) GDP <=> GTP. ATP + GDP <=> ADP + GTP (R00330, EC 2.7.4.6). Catalysed by nucleoside-diphosphate kinase: ndk.

Adenine ribonucleotide degradation, AMP => Urate (module M00958, partly present):
(1) AMP => IMP. Reaction R00181.
(2) IMP => Inosine. IMP + H2O <=> Inosine + Orthophosphate (R01126, EC 3.1.3.5). Catalysed by 5'-nucleotidase: AKACHI_13370.
(3) From the substrate of step 1: AMP => Adenosine. AMP + H2O <=> Adenosine + Orthophosphate (R00183, EC 3.1.3.5). Catalysed by 5'-nucleotidase: AKACHI_13370.
(4) Adenosine => Inosine. Adenosine + H2O <=> Inosine + Ammonia (R01560, EC 3.5.4.4). Catalysed by adenosine deaminase: add1 (AKACHI_02610).
(5) Inosine <=> Hypoxanthine. Inosine + Orthophosphate <=> Hypoxanthine + alpha-D-Ribose 1-phosphate (R01863, EC 2.4.2.1). Catalysed by purine-nucleoside phosphorylase: deoD (AKACHI_08090).
(6) Hypoxanthine => Xanthine. Reaction R01768 or R01769.
(7) Xanthine => Urate. Reaction R02103 or R02107.

Guanine ribonucleotide degradation, GMP => Urate (module M00959, partly present):
(1) GMP => Guanosine. GMP + H2O <=> Guanosine + Orthophosphate (R01227, EC 3.1.3.5). Catalysed by 5'-nucleotidase: AKACHI_13370.
(2) Guanosine <=> Guanine. Guanosine + Orthophosphate <=> Guanine + alpha-D-Ribose 1-phosphate (R02147, EC 2.4.2.1). Catalysed by purine-nucleoside phosphorylase: deoD.
(3) Guanine => Xanthine. Reaction R01676.
(4) Xanthine => Urate. Reaction R02103 or R02107.

Further reactions:
D-Ribose 5-phosphate => 5-Phospho-alpha-D-ribose 1-diphosphate. ATP + D-Ribose 5-phosphate <=> AMP + 5-Phospho-alpha-D-ribose 1-diphosphate (R01049, EC 2.7.6.1). Catalysed by ribose-phosphate pyrophosphokinase: prs (AKACHI_09650).
Hypoxanthine => IMP. IMP + Diphosphate <=> Hypoxanthine + 5-Phospho-alpha-D-ribose 1-diphosphate (R01132, EC 2.4.2.8). Catalysed by hypoxanthine phosphoribosyltransferase: AKACHI_12310.
Adenine <=> Deoxyadenosine. Deoxyadenosine + Orthophosphate <=> Adenine + 2-Deoxy-D-ribose 1-phosphate (R02557, EC 2.4.2.1). Catalysed by purine-nucleoside phosphorylase: deoD.
dAMP <=> dADP. ATP + dAMP <=> ADP + dADP (R01547, EC 2.7.4.3). Catalysed by adenylate kinase: adk.
dAMP <=> Deoxyadenosine. dAMP + H2O <=> Deoxyadenosine + Orthophosphate (R02088, EC 3.1.3.5). Catalysed by 5'-nucleotidase: AKACHI_13370.
Deoxyadenosine => Deoxyinosine. Deoxyadenosine + H2O <=> Deoxyinosine + Ammonia (R02556, EC 3.5.4.4). Catalysed by adenosine deaminase: add1.
Deoxyinosine <=> Hypoxanthine. Deoxyinosine + Orthophosphate <=> Hypoxanthine + 2-Deoxy-D-ribose 1-phosphate (R02748, EC 2.4.2.1). Catalysed by purine-nucleoside phosphorylase: deoD.
Adenosine <=> Adenine. Adenosine + Orthophosphate <=> Adenine + alpha-D-Ribose 1-phosphate (R01561, EC 2.4.2.1). Catalysed by purine-nucleoside phosphorylase: deoD.
Xanthine => Xanthosine 5'-phosphate. Xanthosine 5'-phosphate + Diphosphate <=> Xanthine + 5-Phospho-alpha-D-ribose 1-diphosphate (R02142, EC 2.4.2.8). Catalysed by hypoxanthine phosphoribosyltransferase: AKACHI_12310.
Xanthosine 5'-phosphate => Xanthosine. Xanthosine 5'-phosphate + H2O <=> Xanthosine + Orthophosphate (R02719, EC 3.1.3.5). Catalysed by 5'-nucleotidase: AKACHI_13370.
Xanthosine <=> Xanthine. Xanthosine + Orthophosphate <=> Xanthine + alpha-D-Ribose 1-phosphate (R02297, EC 2.4.2.1). Catalysed by purine-nucleoside phosphorylase: deoD.
Guanine => GMP. GMP + Diphosphate <=> Guanine + 5-Phospho-alpha-D-ribose 1-diphosphate (R01229, EC 2.4.2.8). Catalysed by hypoxanthine phosphoribosyltransferase: AKACHI_12310.
dGMP <=> Deoxyguanosine. dGMP + H2O <=> Deoxyguanosine + Orthophosphate (R01968, EC 3.1.3.5). Catalysed by 5'-nucleotidase: AKACHI_13370.
dGMP <=> dGDP. ATP + dGMP <=> ADP + dGDP (R02090, EC 2.7.4.8). Catalysed by guanylate kinase: gmk.
dZMP => dZDP. dZMP + ATP <=> dZDP + ADP (R12852, EC 2.7.4.8). Catalysed by guanylate kinase: gmk.
dZDP => dZTP. dZDP + ATP <=> dZTP + ADP (R12853, EC 2.7.4.6). Catalysed by nucleoside-diphosphate kinase: ndk.
Deoxyguanosine <=> Guanine. Deoxyguanosine + Orthophosphate <=> Guanine + 2-Deoxy-D-ribose 1-phosphate (R01969, EC 2.4.2.1). Catalysed by purine-nucleoside phosphorylase: deoD.
dGTP => Deoxyguanosine. dGTP + H2O <=> Deoxyguanosine + Triphosphate (R01856, EC 3.1.5.1). Catalysed by dGTPase: dgt (AKACHI_07290).
GTP => Guanosine 3'-diphosphate 5'-triphosphate. ATP + GTP <=> AMP + Guanosine 3'-diphosphate 5'-triphosphate (R00429, EC 2.7.6.5). Catalysed by GTP diphosphokinase / guanosine-3',5'-bis(diphosphate) 3'-diphosphatase: relA (AKACHI_06550).
Guanosine 3',5'-bis(diphosphate) <=> GDP. Guanosine 3',5'-bis(diphosphate) + H2O <=> GDP + Diphosphate (R00336, EC 3.1.7.2). Catalysed by GTP diphosphokinase / guanosine-3',5'-bis(diphosphate) 3'-diphosphatase: relA.
IDP <=> ITP. ATP + IDP <=> ADP + ITP (R00722, EC 2.7.4.6). Catalysed by nucleoside-diphosphate kinase: ndk.
dIDP <=> dITP. ATP + dIDP <=> ADP + dITP (R03530, EC 2.7.4.6). Catalysed by nucleoside-diphosphate kinase: ndk.

Modules complete in this genome:
De novo purine biosynthesis, PRPP + glutamine => IMP (M00048)
Adenine ribonucleotide biosynthesis, IMP => ADP,ATP (M00049)
Deoxyribonucleotide biosynthesis, ADP/GDP/CDP/UDP => dATP/dGTP/dCTP/dUTP (M00053)
PRPP biosynthesis, ribose-5P => PRPP (M00005)
